A KEGG organism pathway
Organism: Sphingomonas psychrotolerans (Prokaryotes > Bacteria > Alphaproteobacteria > Sphingomonas)
Derived from the reference map by orthology, which does not show that the pathway is active here.

Reactions:
  Daidzin => Daidzein. Daidzin + H2O <=> Daidzein + beta-D-Glucose (R13051, EC 3.2.1.21). Catalysed by beta-glucosidase: CVN68_09095, CVN68_09200, CVN68_09220, CVN68_12640, CVN68_14470, CVN68_16040.
  Genistin => Genistein. Genistin + H2O <=> Genistein + beta-D-Glucose (R13052, EC 3.2.1.21). Catalysed by beta-glucosidase: CVN68_09095, CVN68_09200, CVN68_09220, CVN68_12640, CVN68_14470, CVN68_16040.
  Rutin => Isoquercitrin. Rutin + H2O <=> Isoquercitrin + beta-L-Rhamnose (R13063, EC 3.2.1.40). Catalysed by alpha-L-rhamnosidase: CVN68_12455, CVN68_12565.
  Isoquercitrin => Quercetin. Isoquercitrin + H2O <=> Quercetin + beta-D-Glucose (R13065, EC 3.2.1.21). Catalysed by beta-glucosidase: CVN68_09095, CVN68_09200, CVN68_09220, CVN68_12640, CVN68_14470, CVN68_16040.
  Naringin => Naringenin 7-O-beta-D-glucoside. Naringin + H2O <=> Naringenin 7-O-beta-D-glucoside + beta-L-Rhamnose (R13064, EC 3.2.1.40). Catalysed by alpha-L-rhamnosidase: CVN68_12455, CVN68_12565.
  Naringenin 7-O-beta-D-glucoside => Naringenin. Naringenin 7-O-beta-D-glucoside + H2O <=> Naringenin + beta-D-Glucose (R13081, EC 3.2.1.21). Catalysed by beta-glucosidase: CVN68_09095, CVN68_09200, CVN68_09220, CVN68_12640, CVN68_14470, CVN68_16040.

Compounds on the reference map, across all species:
Oxaloacetate; Quercetin; Naringenin; 4-Hydroxyphenylacetate; Phloretin; Dihydrokaempferol; 3,4-Dihydroxyphenylacetate; Apigenin; Luteolin; Taxifolin; Phloretate; Phloroglucinol; Isoquercitrin; Rutin; Eriodictyol; Kaempferol; Genistein; Naringenin 7-O-beta-D-glucoside; Genistin; Naringin; Daidzein; Daidzin; 3,4-Dihydroxyphenylpropanoate; Puerarin; 4-Hydroxycinnamoylmethane; Equol; Dihydrogenistein; Alphitonin; Maesopsin; (R)-Dihydrodaidzein; (S)-Dihydrodaidzein; (3S,4R)-Tetrahydrodaidzein; O-Desmethylangolensin; 6'-Hydroxy-O-desmethylangolensin; 3-Hydroxyphloretin; 5,7,8-Trihydroxy-2-(4-hydroxyphenyl)-2,3-dihydro-4H-chromen-4-one; (2E,4E)-2,4-Dihydroxy-4-[6-(4-hydroxyphenyl)-2,4-dioxodihydro-2H-pyran-3(4H)-ylidene]but-2-enoate; 5-(4-Hydroxyphenyl)-3-oxovalero-delta-lactone; 5-Hydroxy-5-(4-hydroxyphenyl)-3-oxopentanoate; 4-Hydroxy-4-(4-hydroxyphenyl)-butan-2-one

Name of this pathway: Degradation of flavonoids - Sphingomonas psychrotolerans
KEGG pathway sphc00946
Class: Metabolism > Biosynthesis of other secondary metabolites

Flavonoids are polyphenolic compounds with the C6-C3-C6 skeleton structure. Natural flavonoids, including their O-glycoside and C-glycoside forms, are synthesized as plant secondary metabolites and thus ubiquitously found in foods of plant origin. Because of the potential health benefits of dietary flavonoids, there has been much interest in characterizing the involvement of gut microbiome and identifying key metabolites and their interactions. For example, equol metabolized from soy products is known to have estrogenic activity.

Related pathways:
  Citrate cycle (TCA cycle)
